Organism: Sphingopyxis flava. Proteins placed by automatic annotation (unreviewed entries).

Sub-pathway: phosphatidylethanolamine from CDP-diacylglycerol
Step 2 of 2: phosphatidylserine decarboxylase (EC 4.1.1.65). Genes: psd (SAMN06295937_102218, A0A1T5EIP0)
  a 1,2-diacyl-sn-glycero-3-phospho-L-serine + H(+) = a 1,2-diacyl-sn-glycero-3-phosphoethanolamine + CO2 [RHEA:20828]

Pathway: phosphatidylethanolamine biosynthesis (phospholipid metabolism) in Sphingopyxis flava.
